# Pyrimidine metabolism - Malassezia japonica
KEGG pathway mjp00240
Organism: Malassezia japonica (Eukaryotes > Fungi > Basidiomycetes > Malasseziomycetes)
Projected from a reference pathway through KEGG orthologs, so not all of it need apply to this organism.
Only part of this genome's gene assignments is listed here.
Class: Metabolism > Nucleotide metabolism

[Reactions]
- UMP => Uridine. UMP + H2O <=> Uridine + Orthophosphate (R00963, EC 3.1.3.5). Catalysed by 5'-nucleotidase: MJAP1_003182 (85226833).
- Uridine => UMP. ATP + Uridine <=> ADP + UMP (R00964, EC 2.7.1.48). Catalysed by uridine kinase: URK1 (85224891).
- Uridine => UMP. UTP + Uridine <=> UDP + UMP (R00967). Catalysed by uridine kinase: URK1.
- Uridine => UMP. GTP + Uridine <=> GDP + UMP (R00968, EC 2.7.1.48). Catalysed by uridine kinase: URK1.
- Uridine => UMP. ITP + Uridine <=> IDP + UMP (R00970). Catalysed by uridine kinase: URK1.
- Uridine => UMP. dGTP + Uridine <=> dGDP + UMP (R01880). Catalysed by uridine kinase: URK1.
- Uridine => UMP. dTTP + Uridine <=> dTDP + UMP (R02097). Catalysed by uridine kinase: URK1.
- Uridine => UMP. dCTP + Uridine <=> dCDP + UMP (R02327). Catalysed by uridine kinase: URK1.
- Uridine => UMP. dUTP + Uridine <=> dUDP + UMP (R02332). Catalysed by uridine kinase: URK1.
- dUMP => Deoxyuridine. dUMP + H2O <=> Deoxyuridine + Orthophosphate (R02102, EC 3.1.3.5). Catalysed by 5'-nucleotidase: MJAP1_003182.
- dTMP => Thymidine. dTMP + H2O <=> Thymidine + Orthophosphate (R01569, EC 3.1.3.5). Catalysed by 5'-nucleotidase: MJAP1_003182.
- Cytidine => CMP. ATP + Cytidine <=> ADP + CMP (R00513, EC 2.7.1.48). Catalysed by uridine kinase: URK1.
- CMP => Cytidine. CMP + H2O <=> Cytidine + Orthophosphate (R00511, EC 3.1.3.5). Catalysed by 5'-nucleotidase: MJAP1_003182.
- Cytidine => CMP. UTP + Cytidine <=> UDP + CMP (R00516). Catalysed by uridine kinase: URK1.
- dCMP => Deoxycytidine. dCMP + H2O <=> Deoxycytidine + Orthophosphate (R01664, EC 3.1.3.5). Catalysed by 5'-nucleotidase: MJAP1_003182.
- Cytidine => CMP. GTP + Cytidine <=> GDP + CMP (R00517, EC 2.7.1.48). Catalysed by uridine kinase: URK1.
- Cytidine => CMP. dATP + Cytidine <=> dADP + CMP (R01548). Catalysed by uridine kinase: URK1.
- Cytidine => CMP. dGTP + Cytidine <=> dGDP + CMP (R02091). Catalysed by uridine kinase: URK1.
- Cytidine => CMP. dCTP + Cytidine <=> dCDP + CMP (R02371). Catalysed by uridine kinase: URK1.
- Cytidine => CMP. dUTP + Cytidine <=> dUDP + CMP (R02372). Catalysed by uridine kinase: URK1.
